Organism: Fragaria vesca
Source: MapMan bin assignment (PLAZA 5.0)

Genes assigned to this bin (1):
- FvH4_2g23600

MapMan bin: Cell cycle organisation > organelle division > plastid division > thylakoid integrity regulatory factor (FZL)
Identifier: 13.6.1.7
Parent bin: Cell cycle organisation > organelle division > plastid division
